Organism: Aureobasidium pullulans EXF-150. Proteins placed by automatic annotation (unreviewed entries).

Member: 4-hydroxybenzoate polyprenyltransferase (EC 2.5.1.39). Genes: M438DRAFT_342886 (A0A074XQI6)
  an all-trans-polyprenyl diphosphate + 4-hydroxybenzoate = a 4-hydroxy-3-(all-trans-polyprenyl)benzoate + diphosphate [RHEA:44504]

Pathway: terpenoid biosynthesis (secondary metabolite biosynthesis) in Aureobasidium pullulans EXF-150.
